# Oxidative phosphorylation - Cyanobium sp. NIES-981
KEGG pathway cyi00190
Organism: Cyanobium sp. NIES-981 (Prokaryotes > Bacteria > Cyanobacteriota > Cyanobium)
Derived from the reference map by orthology, which does not show that the pathway is active here.
Class: Metabolism > Energy metabolism

[Reactions]
* Succinate + Quinone => Fumarate + Hydroquinone. Quinone + Succinate <=> Hydroquinone + Fumarate (R02164, EC 1.3.5.1). Catalysed by succinate dehydrogenase flavoprotein subunit: sdhA (CBM981_0677); succinate dehydrogenase iron-sulfur subunit: CBM981_0676; succinate dehydrogenase cytochrome b subunit: CBM981_0678.
* Ubiquinone + NADH + H+ => Ubiquinol + NAD+. Ubiquinone + NADH + H+ + 4 H+ <=> Ubiquinol + NAD+ + 4 H+ (R11945, EC 7.1.1.2). Catalysed by NAD(P)H-quinone oxidoreductase subunit 1: ndhA (CBM981_3172); NAD(P)H-quinone oxidoreductase subunit 2: ndhB (CBM981_1310); NAD(P)H-quinone oxidoreductase subunit 3: ndhC (CBM981_2026); NAD(P)H-quinone oxidoreductase subunit 4: CBM981_0157, ndhD (CBM981_0749), ndhD (CBM981_0876), ndhD (CBM981_3160); NAD(P)H-quinone oxidoreductase subunit 4L: nuoK (CBM981_3169); NAD(P)H-quinone oxidoreductase subunit 5: ndhF (CBM981_0156), ndhF (CBM981_0875), ndhF (CBM981_3158); NAD(P)H-quinone oxidoreductase subunit 6: ndhG (CBM981_3170); NAD(P)H-quinone oxidoreductase subunit H: ndhH (CBM981_3212); NAD(P)H-quinone oxidoreductase subunit I: ndhI (CBM981_3171); NAD(P)H-quinone oxidoreductase subunit J: ndhJ (CBM981_2028); NAD(P)H-quinone oxidoreductase subunit K: ndhK (CBM981_2027); NAD(P)H-quinone oxidoreductase subunit L: ndhL (CBM981_0142); NAD(P)H-quinone oxidoreductase subunit M: ndhM (CBM981_3154); NAD(P)H-quinone oxidoreductase subunit N: ndhN (CBM981_1851); bidirectional [NiFe] hydrogenase diaphorase subunit: CBM981_1706; bidirectional [NiFe] hydrogenase diaphorase subunit: CBM981_1705; bidirectional [NiFe] hydrogenase diaphorase subunit: CBM981_1704.

[Other genes on the map]
* ndh (CBM981_0349): NADH dehydrogenase [K03885; EC 1.6.5.9]
* CBM981_2146: putative enzyme [K03885; EC 1.6.5.9]
* ctaB (CBM981_1294): Protoheme IX farnesyltransferase [K02257; EC 2.5.1.141]
* ctaE (CBM981_0047): Cytochrome c oxidase subunit 3 [K02276; EC 7.1.1.9]
* ctaE (CBM981_1299): Cytochrome c oxidase subunit 3 [K02276; EC 7.1.1.9]
* ctaD (CBM981_0046): Cytochrome c oxidase subunit 1 [K02274; EC 7.1.1.9]
* ctaD (CBM981_1298): Cytochrome c oxidase subunit 1 [K02274; EC 7.1.1.9]
* CBM981_0045: Cytochrome c oxidase subunit 2 [K02275; EC 7.1.1.9]
* ctaC (CBM981_1297): Cytochrome c oxidase subunit 2 [K02275; EC 7.1.1.9]
* CBM981_1295: Cytochrome oxidase assembly protein [K02259; EC 1.17.99.9]
* atpA (CBM981_2839): F1 sector of membrane-bound ATP synthase, alpha subunit [K02111; EC 7.1.2.2, 7.2.2.1]
* atpD (CBM981_2822): membrane-bound ATP synthase, F1 sector, beta-subunit [K02112; EC 7.1.2.2, 7.2.2.1]
* atpG (CBM981_2838): ATP synthase gamma chain [K02115]
* atpH (CBM981_2840): ATP synthase subunit delta [K02113]
* atpC (CBM981_2823): ATP synthase epsilon chain [K02114]
* atpB (CBM981_2844): ATP synthase subunit a [K02108]
* atpF (CBM981_2841): ATP synthase subunit b [K02109]
* atpG (CBM981_2842): ATP synthase subunit b' [K02109]
* atpE (CBM981_2843): ATP synthase subunit c [K02110]
* CBM981_0788: putative enzyme [K01535; EC 7.1.2.1]
* CBM981_0790: putative inorganic pyrophosphatase [K01507; EC 3.6.1.1]
* ppa (CBM981_0813): Inorganic pyrophosphatase [K01507; EC 3.6.1.1]
* ppk (CBM981_2456): Polyphosphate kinase [K00937; EC 2.7.4.1]
* CBM981_1081: PvdS [K22468; EC 2.7.4.34]

[Modules complete in this genome]
* NAD(P)H:quinone oxidoreductase, chloroplasts and cyanobacteria (M00145)
* Cytochrome c oxidase, prokaryotes (M00155)
* F-type ATPase, prokaryotes and chloroplasts (M00157)
